# Phytohormone action > auxin > biosynthesis > indole-3-pyruvic acid (IPyA) pathway

Organism: Gossypium hirsutum
Source: MapMan bin assignment (PLAZA 5.0)

Phytohormone action > auxin > biosynthesis > indole-3-pyruvic acid (IPyA) pathway > tryptophan aminotransferase (8):
- Gohir.D02G160000
- Gohir.D04G179300
- Gohir.A04G136350
- Gohir.D09G167800
- Gohir.D04G179400
- Gohir.A03G136800
- Gohir.A04G136300
- Gohir.A09G172100

Phytohormone action > auxin > biosynthesis > indole-3-pyruvic acid (IPyA) pathway > flavin-dependent monooxygenase (YUCCA) (34):
Gohir.A07G024100, Gohir.A10G146500, Gohir.A10G147700, Gohir.A05G048600, Gohir.D05G010600, Gohir.A06G138000, Gohir.A07G203000, Gohir.D05G318300, Gohir.D07G160100, Gohir.A07G153900, Gohir.D08G210500, Gohir.A08G116100, Gohir.D08G080400, Gohir.A06G062700, Gohir.A10G119700, Gohir.A05G023200, Gohir.A08G072200, Gohir.D03G064603, Gohir.A11G134600, Gohir.D07G209200, Gohir.D11G140800, Gohir.D11G061000, Gohir.D07G027700, Gohir.D05G050500, Gohir.A11G056900,
Gohir.A05G316900, Gohir.D05G024700, Gohir.A05G009900, Gohir.D10G146900, Gohir.D06G095000, Gohir.D08G137000, Gohir.D10G119500, Gohir.D06G061000, Gohir.A08G192500

Identifier: 11.2.1.1
Parent bin: Phytohormone action > auxin > biosynthesis
Child terms with annotated genes: Phytohormone action > auxin > biosynthesis > indole-3-pyruvic acid (IPyA) pathway > tryptophan aminotransferase (8); Phytohormone action > auxin > biosynthesis > indole-3-pyruvic acid (IPyA) pathway > flavin-dependent monooxygenase (YUCCA) (34)
